Organism: Quercus lobata
Source: MapMan bin assignment (PLAZA 5.0)

Genes assigned to this bin (2):
- QL02p089560
- QL05p033830

MapMan bin: Protein homeostasis > ubiquitin-proteasome system > ubiquitin-fold protein conjugation > ubiquitin conjugation (ubiquitylation) > ubiquitin-ligase E3 activities > RING-domain E3 ligase activities > RING-H2-class ligase activities > ubiquitin protein ligase (BRIZ)
Identifier: 19.2.2.1.4.3.3.4
Parent bin: Protein homeostasis > ubiquitin-proteasome system > ubiquitin-fold protein conjugation > ubiquitin conjugation (ubiquitylation) > ubiquitin-ligase E3 activities > RING-domain E3 ligase activities > RING-H2-class ligase activities
